# Protein homeostasis > ubiquitin-proteasome system > 26S proteasome > 19S regulatory particle > ATPase components > regulatory component RPT2

Organism: Oryza sativa Kitaake
Source: MapMan bin assignment (PLAZA 5.0)

Genes assigned to this bin (2):
- OsKitaake03g145500
- OsKitaake07g283000

Identifier: 19.2.5.2.1.2
Parent bin: Protein homeostasis > ubiquitin-proteasome system > 26S proteasome > 19S regulatory particle > ATPase components
